L-serine biosynthesis in Corynebacterium uterequi

Class: Amino-acid biosynthesis. Proteins placed by automatic annotation (unreviewed entries).

Sub-pathway: L-serine from 3-phospho-D-glycerate
Step 1 of 3: phosphoglycerate dehydrogenase (EC 1.1.1.95); 2-oxoglutarate reductase (EC 1.1.1.399). Genes: serA (CUTER_04745, A0A0G3HCD0)
  (2R)-3-phosphoglycerate + NAD(+) = 3-phosphooxypyruvate + NADH + H(+) [RHEA:12641]
  (R)-2-hydroxyglutarate + NAD(+) = 2-oxoglutarate + NADH + H(+) [RHEA:49612]
Step 2 of 3: phosphoserine transaminase (EC 2.6.1.52). Genes: serC (CUTER_03215, A0A0G3HHP3)
  O-phospho-L-serine + 2-oxoglutarate = 3-phosphooxypyruvate + L-glutamate [RHEA:14329]
  4-(phosphooxy)-L-threonine + 2-oxoglutarate = (R)-3-hydroxy-2-oxo-4-phosphooxybutanoate + L-glutamate [RHEA:16573]
Step 3 of 3: phosphoserine phosphatase (EC 3.1.3.3). Genes: serB (CUTER_08900, A0A0G3HEN6)
  O-phospho-L-serine + H2O = L-serine + phosphate [RHEA:21208]
  O-phospho-D-serine + H2O = D-serine + phosphate [RHEA:24873]
